DUMP biosynthesis in Clavispora lusitaniae ATCC 42720

Class: Pyrimidine metabolism. Proteins placed by automatic annotation (unreviewed entries).

Sub-pathway: dUMP from dCTP (dUTP route)
Step 2 of 2: dUTP diphosphatase (EC 3.6.1.23). Genes: CLUG_03129 (C4Y3L6)
  dUTP + H2O = dUMP + diphosphate + H(+) [RHEA:10248]
